A KEGG organism pathway
Organism: Stomoxys calcitrans (stable fly) (Eukaryotes > Animals > Insects > Diptera)
Derived from the reference map by orthology, which does not show that the pathway is active here.
Only part of this genome's gene assignments is listed here.

Reaction sequence 1 (genes listed for only part of it)
(1) L-Methionine => S-Adenosyl-L-methionine. Orthophosphate + Diphosphate + S-Adenosyl-L-methionine <=> ATP + L-Methionine + H2O (R00177, EC 2.5.1.6). Catalysed by S-adenosylmethionine synthetase: Sam-S (106084809).
(2) S-Adenosyl-L-methionine => S-Adenosylmethioninamine. S-Adenosyl-L-methionine + H+ <=> S-Adenosylmethioninamine + CO2 (R00178, EC 4.1.1.50). Catalysed by S-adenosylmethionine decarboxylase: SamDC (106082903).
(3) S-Adenosylmethioninamine => 5'-Methylthioadenosine. S-Adenosylmethioninamine + Putrescine <=> 5'-Methylthioadenosine + Spermidine (R01920, EC 2.5.1.16). Catalysed by spermidine synthase: SpdS (106093402).
(4) 5'-Methylthioadenosine => 5-Methylthio-D-ribose. Reaction R01401.
(5) 5-Methylthio-D-ribose => S-Methyl-5-thio-D-ribose 1-phosphate. Reaction R04143.
- Alternative to steps 4-5: 5'-Methylthioadenosine => S-Methyl-5-thio-D-ribose 1-phosphate. 5'-Methylthioadenosine + Orthophosphate <=> Adenine + S-Methyl-5-thio-D-ribose 1-phosphate (R01402, EC 2.4.2.28). Catalysed by 5'-methylthioadenosine phosphorylase: 106090023.
(6) S-Methyl-5-thio-D-ribose 1-phosphate <=> S-Methyl-5-thio-D-ribulose 1-phosphate (R04420, EC 5.3.1.23). Catalysed by methylthioribose-1-phosphate isomerase: 106094728.
(7) S-Methyl-5-thio-D-ribulose 1-phosphate => 2,3-Diketo-5-methylthiopentyl-1-phosphate. S-Methyl-5-thio-D-ribulose 1-phosphate <=> 2,3-Diketo-5-methylthiopentyl-1-phosphate + H2O (R07392, EC 4.2.1.109). Catalysed by methylthioribulose-1-phosphate dehydratase: 106080986.
(8) 2,3-Diketo-5-methylthiopentyl-1-phosphate => 2-Hydroxy-3-keto-5-methylthiopentenyl-1-phosphate. Reaction R07393.
(9) 2-Hydroxy-3-keto-5-methylthiopentenyl-1-phosphate => 1,2-Dihydroxy-5-(methylthio)pent-1-en-3-one. Reaction R07394.
- Alternative to steps 8-9: 2,3-Diketo-5-methylthiopentyl-1-phosphate => 1,2-Dihydroxy-5-(methylthio)pent-1-en-3-one. 2,3-Diketo-5-methylthiopentyl-1-phosphate + H2O <=> 1,2-Dihydroxy-5-(methylthio)pent-1-en-3-one + Orthophosphate (R07395, EC 3.1.3.77). Catalysed by enolase-phosphatase E1: Enoph (106081346).
(10) 1,2-Dihydroxy-5-(methylthio)pent-1-en-3-one => 4-Methylthio-2-oxobutanoic acid. 1,2-Dihydroxy-5-(methylthio)pent-1-en-3-one + Oxygen <=> 4-Methylthio-2-oxobutanoic acid + Formate (R07364, EC 1.13.11.54). Catalysed by 1,2-dihydroxy-3-keto-5-methylthiopentene dioxygenase: Adi1 (106084681).
(11) 4-Methylthio-2-oxobutanoic acid => L-Methionine. 4-Methylthio-2-oxobutanoic acid + L-Glutamate <=> L-Methionine + 2-Oxoglutarate (R07396, EC 2.6.1.5). Catalysed by tyrosine aminotransferase: Tat (106096003).

Reaction sequence 2
(1) L-Serine + L-Homocysteine => L-Cystathionine. L-Serine + L-Homocysteine <=> L-Cystathionine + H2O (R01290, EC 4.2.1.22). Catalysed by cystathionine beta-synthase: 106094518.
(2) L-Cystathionine <=> L-Cysteine. L-Cystathionine + H2O <=> L-Cysteine + Ammonia + 2-Oxobutanoate (R01001, EC 4.4.1.1). Catalysed by cystathionine gamma-lyase: Cth (106084558).

Further reactions
- L-Cystathionine => L-Homocysteine. L-Cystathionine + H2O <=> L-Homocysteine + Ammonia + Pyruvate (R01286, EC 4.4.1.13). Catalysed by kynurenine---oxoglutarate transaminase / cysteine-S-conjugate beta-lyase / glutamine---phenylpyruvate transaminase: Kyat (106093036).
- S-Adenosyl-L-methionine => S-Adenosyl-L-homocysteine. S-Adenosyl-L-methionine + Glycine <=> S-Adenosyl-L-homocysteine + Sarcosine (R00367, EC 2.1.1.20). Catalysed by glycine N-methyltransferase: 106093742.
- S-Adenosylmethioninamine => 5'-Methylthioadenosine. S-Adenosylmethioninamine + Spermidine <=> 5'-Methylthioadenosine + Spermine (R02869, EC 2.5.1.22). Catalysed by spermine synthase: Sms (106093541).
- 1,2-Dihydroxy-5-(methylthio)pent-1-en-3-one => 3-(Methylthio)propanoate. 1,2-Dihydroxy-5-(methylthio)pent-1-en-3-one + Oxygen <=> 3-(Methylthio)propanoate + Formate + CO (R07363, EC 1.13.11.53). Catalysed by 1,2-dihydroxy-3-keto-5-methylthiopentene dioxygenase: Adi1.
- 2-Oxobutanoate <=> (S)-2-Aminobutanoate. (S)-2-Aminobutanoate + 2-Oxoglutarate <=> 2-Oxobutanoate + L-Glutamate (R10991, EC 2.6.1.42). Catalysed by branched-chain amino acid aminotransferase: Bcat (106089059).
- (S)-2-Aminobutanoate => gamma-L-Glutamyl-L-2-aminobutyrate. ATP + L-Glutamate + (S)-2-Aminobutanoate <=> ADP + Orthophosphate + gamma-L-Glutamyl-L-2-aminobutyrate (R10993, EC 6.3.2.2). Catalysed by glutamate---cysteine ligase catalytic subunit: 106085214, 106085215; glutamate---cysteine ligase regulatory subunit: Gclm (106082955).
- gamma-L-Glutamyl-L-2-aminobutyrate => Ophthalmate. ATP + gamma-L-Glutamyl-L-2-aminobutyrate + Glycine <=> ADP + Orthophosphate + Ophthalmate (R10994, EC 6.3.2.3). Catalysed by glutathione synthase: 106088780.
- 2-Oxobutanoate <=> (S)-2-Aminobutanoate. L-Alanine + 2-Oxobutanoate <=> Pyruvate + (S)-2-Aminobutanoate (R10992, EC 2.6.1.44). Catalysed by alanine-glyoxylate transaminase / (R)-3-amino-2-methylpropionate-pyruvate transaminase: 106091501.
- L-Cysteine <=> Pyruvate. L-Cysteine + H2O <=> Hydrogen sulfide + Pyruvate + Ammonia (R00782, EC 4.4.1.1, 4.4.1.13). Catalysed by kynurenine---oxoglutarate transaminase / cysteine-S-conjugate beta-lyase / glutamine---phenylpyruvate transaminase: Kyat; cystathionine gamma-lyase: Cth.
- L-Cysteine => 3-Sulfino-L-alanine. L-Cysteine + Oxygen <=> 3-Sulfino-L-alanine (R00893, EC 1.13.11.20). Catalysed by cysteine dioxygenase: 106080475.
- 3-Sulfino-L-alanine => 3-Sulfinylpyruvate. 3-Sulfino-L-alanine + 2-Oxoglutarate <=> 3-Sulfinylpyruvate + L-Glutamate (R02619, EC 2.6.1.1). Catalysed by aspartate aminotransferase, cytoplasmic: Got1 (106092412); aspartate aminotransferase, mitochondrial: Got2 (106084056).
- Mercaptopyruvate => 3-Mercaptolactate. 3-Mercaptolactate + NAD+ <=> Mercaptopyruvate + NADH + H+ (R03104, EC 1.1.1.27). Catalysed by L-lactate dehydrogenase: 106091893.
- L-Cysteine <=> Mercaptopyruvate. L-Cysteine + 2-Oxoglutarate <=> Mercaptopyruvate + Glutamate (R00896, EC 2.6.1.1). Catalysed by aspartate aminotransferase, cytoplasmic: Got1; aspartate aminotransferase, mitochondrial: Got2.
- L-Cysteate <=> 3-Sulfopyruvate. L-Cysteate + 2-Oxoglutarate <=> 3-Sulfopyruvate + L-Glutamate (R02433, EC 2.6.1.1). Catalysed by aspartate aminotransferase, cytoplasmic: Got1; aspartate aminotransferase, mitochondrial: Got2.
- L-Cystine => Thiocysteine. L-Cystine + H2O <=> Pyruvate + Ammonia + Thiocysteine (R02408, EC 4.4.1.1, 4.4.1.13). Catalysed by kynurenine---oxoglutarate transaminase / cysteine-S-conjugate beta-lyase / glutamine---phenylpyruvate transaminase: Kyat; cystathionine gamma-lyase: Cth.
- O-Phospho-L-serine <=> 3-Phosphonooxypyruvate. O-Phospho-L-serine + 2-Oxoglutarate <=> 3-Phosphonooxypyruvate + L-Glutamate (R04173, EC 2.6.1.52). Catalysed by phosphoserine aminotransferase: 106087315.
- 3-Phosphonooxypyruvate <=> 3-Phospho-D-glycerate. 3-Phospho-D-glycerate + NAD+ <=> 3-Phosphonooxypyruvate + NADH + H+ (R01513, EC 1.1.1.95). Catalysed by D-3-phosphoglycerate dehydrogenase / 2-oxoglutarate reductase: 106088706.
- (2R)-3-Sulfolactate <=> 3-Sulfopyruvate. (2R)-3-Sulfolactate + NAD+ <=> 3-Sulfopyruvate + NADH + H+ (R07136, EC 1.1.1.37). Catalysed by malate dehydrogenase: Mdh1 (106081158); malate dehydrogenase: Mdh2 (106089244).

The pathway described above: Cysteine and methionine metabolism - Stomoxys calcitrans (stable fly)
KEGG pathway scac00270
Class: Metabolism > Amino acid metabolism

Modules complete in this genome
- Methionine salvage pathway (M00034)
- Cysteine biosynthesis, homocysteine + serine => cysteine (M00338)
